Pathway: beta-Alanine metabolism - Tyto alba (Barn owl)
KEGG pathway tala00410
Organism: Tyto alba (Barn owl) (Eukaryotes > Animals > Birds > Strigiformes)
Genes are placed on KEGG's reference pathway by orthology. The organism may not use every step.
Class: Metabolism > Metabolism of other amino acids

[Pyrimidine degradation, uracil => beta-alanine, thymine => 3-aminoisobutanoate (module M00046, complete in this genome)]
Step 1: Uracil <=> 5,6-Dihydrouracil. 5,6-Dihydrouracil + NADP+ <=> Uracil + NADPH + H+ (R00978, EC 1.3.1.2). Catalysed by dihydropyrimidine dehydrogenase (NADP+): DPYD (104359316).
Step 2: 5,6-Dihydrouracil <=> 3-Ureidopropionate. 5,6-Dihydrouracil + H2O <=> 3-Ureidopropionate (R02269, EC 3.5.2.2). Catalysed by dihydropyrimidinase: DPYS (104359027).
Step 3: 3-Ureidopropionate <=> beta-Alanine. 3-Ureidopropionate + H2O <=> beta-Alanine + CO2 + Ammonia (R00905, EC 3.5.1.6). Catalysed by beta-ureidopropionase: UPB1 (104360523).
Step 4: New starting compound: Thymine => (R)-5,6-Dihydrothymine. (R)-5,6-Dihydrothymine + NADP+ <=> Thymine + NADPH + H+ (R01415, EC 1.3.1.2). Catalysed by dihydropyrimidine dehydrogenase (NADP+): DPYD.
Step 5: (R)-5,6-Dihydrothymine => (R)-3-Ureidoisobutyrate. (R)-5,6-Dihydrothymine + H2O <=> (R)-3-Ureidoisobutyrate (R03055, EC 3.5.2.2). Catalysed by dihydropyrimidinase: DPYS.
Step 6: (R)-3-Ureidoisobutyrate => (R)-3-Amino-2-methylpropanoate. (R)-3-Ureidoisobutyrate + H2O <=> (R)-3-Amino-2-methylpropanoate + CO2 + Ammonia (R04666, EC 3.5.1.6). Catalysed by beta-ureidopropionase: UPB1.

[Malonate semialdehyde pathway, propanoyl-CoA => acetyl-CoA (module M00013, partly present)]
Step 1: Propanoyl-CoA <=> Propenoyl-CoA. Electron-transferring flavoprotein + Propanoyl-CoA <=> Reduced electron-transferring flavoprotein + Propenoyl-CoA (R04432, EC 1.3.8.1). Catalysed by butyryl-CoA dehydrogenase: 104359464. Alternatively: Propanoyl-CoA + Oxygen <=> Propenoyl-CoA + Hydrogen peroxide (R12356, EC 1.3.3.6). Catalysed by acyl-CoA oxidase: ACOX1 (104361995), ACOX3 (104367496).
Step 2: Propenoyl-CoA <=> 3-Hydroxypropionyl-CoA. 3-Hydroxypropionyl-CoA <=> Propenoyl-CoA + H2O (R03045, EC 4.2.1.17). Catalysed by enoyl-CoA hydratase: ECHS1 (116960098); enoyl-CoA hydratase / 3-hydroxyacyl-CoA dehydrogenase / 3,2-trans-enoyl-CoA isomerase: EHHADH (104358391); enoyl-CoA hydratase / long-chain 3-hydroxyacyl-CoA dehydrogenase: HADHA (104358376).
Step 3: 3-Hydroxypropionyl-CoA <=> 3-Hydroxypropanoate. 3-Hydroxypropanoate + CoA <=> 3-Hydroxypropionyl-CoA + H2O (R03158, EC 3.1.2.4). Catalysed by 3-hydroxyisobutyryl-CoA hydrolase: HIBCH (104366105).
Step 4: 3-Hydroxypropanoate <=> 3-Oxopropanoate. Reaction R01608. No gene is listed for this step.
Step 5: 3-Oxopropanoate => Acetyl-CoA. 3-Oxopropanoate + CoA + NAD+ <=> Acetyl-CoA + CO2 + NADH + H+ (R00705, EC 1.2.1.18, 1.2.1.27). Catalysed by malonate-semialdehyde dehydrogenase (acetylating) / methylmalonate-semialdehyde dehydrogenase: ALDH6A1 (104369167). Alternatively: 3-Oxopropanoate + CoA + NADP+ <=> Acetyl-CoA + CO2 + NADPH + H+ (R00706, EC 1.2.1.18). Catalysed by malonate-semialdehyde dehydrogenase (acetylating) / methylmalonate-semialdehyde dehydrogenase: ALDH6A1.

[Further reactions]
beta-Alanine <=> 3-Oxopropanoate. beta-Alanine + 2-Oxoglutarate <=> 3-Oxopropanoate + L-Glutamate (R00908, EC 2.6.1.19). Catalysed by 4-aminobutyrate aminotransferase / (S)-3-amino-2-methylpropionate transaminase: ABAT (104367653).
beta-Alanine <=> beta-Alanyl-L-lysine. ATP + L-Lysine + beta-Alanine <=> ADP + Orthophosphate + beta-Alanyl-L-lysine (R00910, EC 6.3.2.11). Catalysed by carnosine synthase: CARNS1 (116962730).
beta-Alanine => beta-Alanyl-L-arginine. ATP + L-Arginine + beta-Alanine <=> ADP + Orthophosphate + beta-Alanyl-L-arginine (R00912, EC 6.3.2.11). Catalysed by carnosine synthase: CARNS1.
beta-Alanine => Carnosine. ATP + L-Histidine + beta-Alanine <=> ADP + Orthophosphate + Carnosine (R01164, EC 6.3.2.11). Catalysed by carnosine synthase: CARNS1.
Carnosine => beta-Alanine + L-Histidine. Carnosine + H2O <=> beta-Alanine + L-Histidine (R01166, EC 3.4.13.18, 3.4.13.20). Catalysed by beta-Ala-His dipeptidase: CNDP1 (104365361); cytosolic nonspecific dipeptidase: CNDP2 (104365362).
beta-Alanine => beta-Alanyl-N(pi)-methyl-L-histidine. ATP + N(pi)-Methyl-L-histidine + beta-Alanine <=> ADP + Orthophosphate + beta-Alanyl-N(pi)-methyl-L-histidine (R03286, EC 6.3.2.11). Catalysed by carnosine synthase: CARNS1.
beta-Alanyl-N(pi)-methyl-L-histidine => beta-Alanine. beta-Alanyl-N(pi)-methyl-L-histidine + H2O <=> beta-Alanine + N(pi)-Methyl-L-histidine (R03288, EC 3.4.13.20). Catalysed by beta-Ala-His dipeptidase: CNDP1.
L-Aspartate => beta-Alanine. L-Aspartate <=> beta-Alanine + CO2 (R00489, EC 4.1.1.11, 4.1.1.15). Catalysed by glutamate decarboxylase: GAD2 (104357802), GAD1 (104361663); sulfinoalanine decarboxylase / aspartate 1-decarboxylase: GADL1 (104358262).
Malonyl-CoA => Acetyl-CoA. Malonyl-CoA <=> Acetyl-CoA + CO2 (R00233, EC 4.1.1.9). Catalysed by malonyl-CoA decarboxylase: MLYCD (104356831).
Spermine => Spermidine + 3-Aminopropanal. Spermine + Oxygen + H2O <=> Spermidine + 3-Aminopropanal + Hydrogen peroxide (R09076, EC 1.5.3.16). Catalysed by spermine oxidase: SMOX (104368977).
3-Aminopropanal => beta-Alanine. 3-Aminopropanal + NAD+ + H2O <=> beta-Alanine + NADH + H+ (R00904, EC 1.2.1.3, 1.2.1.5). Catalysed by aldehyde dehydrogenase (NAD+): 104367462, 104367463, ALDH2 (104368500), ALDH16A1 (116964693); aldehyde dehydrogenase (NAD(P)+): ALDH3B1 (104367834), 116961870; aldehyde dehydrogenase family 9 member A1: ALDH9A1 (104368445); aldehyde dehydrogenase family 7 member A1: ALDH7A1 (104360643).
4-Aminobutyraldehyde => 4-Aminobutanoate. 4-Aminobutyraldehyde + NAD+ + H2O <=> 4-Aminobutanoate + NADH + H+ (R02549, EC 1.2.1.3). Catalysed by aldehyde dehydrogenase (NAD+): 104367462, 104367463, ALDH2, ALDH16A1; aldehyde dehydrogenase family 9 member A1: ALDH9A1; aldehyde dehydrogenase family 7 member A1: ALDH7A1.
1,3-Diaminopropane => 3-Aminopropanal. 1,3-Diaminopropane + Oxygen + H2O <=> 3-Aminopropanal + Ammonia + Hydrogen peroxide (R03139, EC 1.4.3.21). Catalysed by primary-amine oxidase: 104356972, 116959951.

[Compounds on the reference map, across all species]
Acetyl-CoA; L-Aspartate; Malonyl-CoA; beta-Alanine; Propanoyl-CoA; Uracil; L-Histidine; 3-Oxopropanoate; Spermidine; 4-Aminobutanoate; Malonate; Carnosine; 5,6-Dihydrouracil; 4-Aminobutyraldehyde; Spermine; Propynoate; Pantothenate; Propenoyl-CoA; 1,3-Diaminopropane; 3-Hydroxypropanoate; N-Acetyl-beta-alanine; beta-Alanyl-N(pi)-methyl-L-histidine; beta-Alanyl-CoA; 3-Ureidopropionate; D-4'-Phosphopantothenate; Quinolinate; beta-Alanyl-L-arginine; beta-Alanyl-L-lysine; 3-Aminopropanal; 3-Hydroxypropionyl-CoA; beta-Nitropropanoate; 3-Aminopropiononitrile

[Modules complete in this genome]
Pyrimidine degradation, uracil => beta-alanine, thymine => 3-aminoisobutanoate (M00046)

[Related pathways]
Fatty acid biosynthesis; Pyrimidine metabolism; Alanine, aspartate and glutamate metabolism; Arginine and proline metabolism; Propanoate metabolism; Pantothenate and CoA biosynthesis
